Mannheimia haemolytica 1454

Carbohydrate-active enzymes of this genome, by CAZy family (locus or protein name [GenBank protein]).
Taxonomy ID: 75985
Lineage: cellular organisms; Bacteria; Pseudomonadati; Pseudomonadota; Gammaproteobacteria; Pasteurellales; Pasteurellaceae; Mannheimia
Glycoside Hydrolases (GH) in 23 proteins; GlycosylTransferases (GT) in 36 proteins; Carbohydrate Esterases (CE) in 2 proteins; Carbohydrate-Binding Modules (CBM) in 6 proteins

GH2
  BG603_07385 [QEB07392.1]
GH3
  BG603_12860 [QEB08375.1]
GH13
  BG603_05890 (MalS) [QEB07118.1]
GH19
  BG603_03925 [QEB06755.1]
GH23
  BG603_09520 [QEB07780.1]
  BG603_02425 [QEB06477.1]
  BG603_06835 [QEB07288.1]
GH24
  BG603_03190 [QEB06620.1]
  BG603_02860 [QEB06559.1]
GH29
  BG603_09065 [QEB07701.1]
GH32
  BG603_08240 [QEB07548.1]
GH33
  BG603_01305 [QEB06274.1]
GH77
  BG603_05905 [QEB07121.1]
  BG603_12385 [QEB08281.1]
GH102
  BG603_00615 [QEB06150.1]
GH103
  BG603_02380 (fragment) [QEB06469.1]
GH108
  BG603_11935 [QEB08196.1]
  BG603_04785 [QEB06909.1]
GHnc
  BG603_00730 [QEB06169.1]
  BG603_13735 (fragment) [QEB08537.1]
  BG603_07765 [QEB07463.1]
GT2
  BG603_05255 [QEB07000.1]
  BG603_00580 [QEB06144.1]
  BG603_08170 [QEB07535.1]
  BG603_05250 [QEB06999.1]
GT5
  BG603_00370 [QEB08585.1]
GT8
  BG603_08690 [QEB07634.1]
  BG603_08845 (fragment) [QEB07661.1]
GT9
  BG603_05670 [QEB07076.1]
  BG603_13170 [QEB08436.1]
  BG603_07155 [QEB07346.1]
  BG603_07150 [QEB07345.1]
  BG603_00585 [QEB06145.1]
GT19
  BG603_11290 [QEB08084.1]
GT25
  BG603_12975 [QEB08398.1]
  BG603_05265 [QEB07002.1]
GT26
  BG603_11235 [QEB08081.1]
GT28
  BG603_06765 [QEB07279.1]
GT30
  BG603_05095 [QEB06969.1]
GT32
  BG603_08990 [QEB07686.1]
GT35
  BG603_00380 (fragment) [QEB06108.1]
  BG603_05900 [QEB07120.1]
  BG603_00375 (fragment) [QEB06107.1]
GT41
  BG603_11115 [QEB08059.1]
GT51
  BG603_07395 [QEB07394.1]
  BG603_05530 [QEB07050.1]
  BG603_03405 [QEB06659.1]
GT52
  BG603_05270 [QEB07003.1]
  BG603_08180 [QEB07537.1]
GT56
  BG603_11225 [QEB08079.1]
GT107+GT107
  BG603_10310 [QEB07926.1]
GT119
  BG603_10550 [QEB07961.1]
  BG603_06760 [QEB07278.1]
GT120
  BG603_11230 [QEB08080.1]
GT121
  BG603_08145 [QEB07531.1]
GT129
  BG603_05260 [QEB07001.1]
GTnc
  BG603_10295 [QEB07923.1]
CE9
  BG603_07885 [QEB07481.1]
CE11
  BG603_06795 [QEB07285.1]
CBM48+GH13
  BG603_00360 [QEB06105.1]
  BG603_00355 [QEB06104.1]
CBM50
  BG603_06865 [QEB07291.1]
  BG603_07255 [QEB07366.1]
  BG603_07265 [QEB07368.1]
  BG603_05075 [QEB06965.1]